Organism: Allofranklinella schreckenbergeri. Proteins placed by automatic annotation (unreviewed entries).

Sub-pathway: glutathione from L-cysteine and L-glutamate
Step 2 of 2: glutathione synthase (EC 6.3.2.3). Genes: gshB (EBQ25_11315, A0A3M6PYQ3)
  gamma-L-glutamyl-L-cysteine + glycine + ATP = glutathione + ADP + phosphate + H(+) [RHEA:13557]

Pathway: glutathione biosynthesis (sulfur metabolism) in Allofranklinella schreckenbergeri.
